Organism: Chlorella variabilis. Proteins placed by automatic annotation (unreviewed entries).

Other members. Genes: CHLNCDRAFT_137823 (E1Z4K8), CHLNCDRAFT_144742 (E1ZCX4)

Pathway: protein neddylation (protein modification) in Chlorella variabilis.
